3,4-dihydroxybenzoate biosynthesis in Burkholderia mallei ATCC 23344

Class: Aromatic compound metabolism. Proteins placed by automatic annotation (unreviewed entries).

Sub-pathway: 3,4-dihydroxybenzoate from 3-dehydroquinate
Step 2 of 2: 3-dehydroshikimate dehydratase (EC 4.2.1.118). Genes: BMAA0848 (A0A0H2WE72)
  3-dehydroshikimate = 3,4-dihydroxybenzoate + H2O [RHEA:24848]
